RNA biosynthesis > RNA polymerase II-dependent transcription > transcription co-activation > SAGA complex > DUB histone deubiquitinating module > component SUS1/ENY2
Oryza alta, MapMan bin assignment (PLAZA 5.0)

Identifier: 15.3.4.3.2.3
Parent bin: RNA biosynthesis > RNA polymerase II-dependent transcription > transcription co-activation > SAGA complex > DUB histone deubiquitinating module

Genes assigned to this bin (2):
- GWHGAZTO058973
- GWHGAZTO006662
